Propanoate degradation in Oceanobacillus iheyensis HTE831

Class: Organic acid metabolism. Proteins placed by automatic annotation (unreviewed entries).

Member: methylisocitrate lyase (EC 4.1.3.30). Genes: OB2267 (Q8EP50)
  (2S,3R)-3-hydroxybutane-1,2,3-tricarboxylate = pyruvate + succinate [RHEA:16809]
